Clusters of the STRING functional association network
Organism: Mycobacteroides chelonae
Each line gives the genes, then the name.

AKC37889.1, AKC37890.1, AKC37891.1, AKC41109.1, AKC37892.1, AKC38087.1 -> Mixed, incl. 3-phenylpropionate metabolic process, and Negative regulation of growth
AKC38693.1, AKC40477.1, AKC40676.1, AKC40677.1, AKC40867.1 -> Mixed, incl. Alpha/beta hydrolase fold, and Transcription cis-regulatory region binding
AKC39115.1, AKC39116.1, AKC39118.1, AKC39119.1, AKC41420.1, AKC39361.1, AKC39362.1 -> Mixed, incl. Vancomycin metabolic process, and Endoribonuclease activity
AKC39049.1, AKC39050.1, AKC39051.1, AKC39052.1, AKC39053.1 -> Mixed, incl. Glyoxalase/Bleomycin resistance protein/Dioxygenase superfamily, and Antibiotic resistance
AKC39388.1, AKC40313.1, AKC40314.1, AKC40568.1, AKC41665.1 -> Mixed, incl. Homeobox, and Protein refolding
AKC37842.1, AKC37843.1, AKC41111.1, AKC37939.1, AKC37940.1, AKC41123.1, AKC37941.1, AKC41124.1, AKC37980.1, AKC38279.1, AKC38280.1, AKC39215.1, AKC39351.1, AKC39698.1, kgtP_1, AKC40177.1, AKC41684.1, AKC40647.1, AKC40648.1 -> Mixed, incl. Secretory lipase , and This enzyme belongs to the family of hydrolases, specifically those acting on carboxylic ester bonds. The systematic name of this enzyme class is cutin hydrolase. Aerial plant organs are protected by a cuticle composed of an insoluble polymeric ...
AKC37842.1, AKC37843.1, AKC41111.1, AKC38279.1, AKC38280.1, AKC39215.1, AKC39351.1, AKC39698.1, AKC41684.1, AKC40647.1, AKC40648.1 -> Mixed, incl. Secretory lipase , and Receptor
AKC37842.1, AKC37843.1, AKC38279.1, AKC38280.1, AKC39215.1, AKC39698.1 -> Secretory lipase , and Receptor
AKC41111.1, AKC39351.1, AKC41684.1, AKC40647.1, AKC40648.1 -> Mixed, incl. Secretory lipase , and P-aminobenzoate N-oxygenase AurF
AKC37939.1, AKC37940.1, AKC41123.1, AKC37941.1, AKC41124.1 -> Mixed, incl. Positive regulation of growth, and Secretory lipase
AKC37631.1, AKC37632.1, AKC41057.1, AKC37779.1, AKC37780.1, AKC37781.1, AKC37782.1, AKC37784.1, AKC37961.1, AKC37962.1, AKC38078.1, AKC38079.1, AKC41147.1, AKC38080.1, AKC41191.1, AKC38303.1, AKC38304.1, AKC41199.1, AKC38396.1, AKC38991.1, AKC41322.1, AKC38992.1, AKC38993.1, AKC39318.1, AKC39319.1, AKC39674.1, AKC39675.1, AKC39676.1, AKC41508.1, AKC39811.1, AKC40307.1, pitA, AKC40309.1, AKC40310.1, AKC41625.1, AKC40339.1, AKC40436.1, AKC40437.1, AKC40438.1, AKC40575.1, AKC41666.1, AKC41669.1, AKC41670.1, AKC40679.1, AKC41690.1, AKC40752.1, AKC41706.1, AKC41707.1, AKC41719.1, AKC40854.1, AKC40865.1, AKC41727.1, AKC40866.1, AKC41734.1, AKC40896.1, AKC40897.1, AKC40919.1, AKC40920.1, AKC40921.1 -> Mixed, incl. Fatty acid transmembrane transporter activity, and Mycobacterium membrane protein
AKC37631.1, AKC37632.1, AKC41057.1, AKC37779.1, AKC37780.1, AKC37781.1, AKC37782.1, AKC37784.1, AKC37961.1, AKC37962.1, AKC41191.1, AKC38303.1, AKC38304.1, AKC41199.1, AKC38396.1, AKC38991.1, AKC41322.1, AKC38992.1, AKC38993.1, AKC39318.1, AKC39319.1, AKC39674.1, AKC39675.1, AKC39676.1, AKC41508.1, AKC39811.1, AKC40307.1, pitA, AKC40309.1, AKC40310.1, AKC41625.1, AKC40339.1, AKC40436.1, AKC40437.1, AKC40438.1, AKC40575.1, AKC41666.1, AKC41669.1, AKC41670.1, AKC40679.1, AKC41690.1, AKC40752.1, AKC41706.1, AKC41707.1, AKC41719.1, AKC40854.1, AKC40865.1, AKC41727.1, AKC40866.1, AKC41734.1, AKC40896.1, AKC40897.1 -> Mixed, incl. Fatty acid transmembrane transporter activity, and Mycobacterium membrane protein
AKC37631.1, AKC37632.1, AKC41057.1, AKC37779.1, AKC37780.1, AKC37781.1, AKC37782.1, AKC37784.1, AKC37961.1, AKC37962.1, AKC41199.1, AKC38396.1, AKC38991.1, AKC41322.1, AKC38992.1, AKC38993.1, AKC39318.1, AKC39319.1, AKC39674.1, AKC39675.1, AKC39676.1, AKC41508.1, AKC39811.1, AKC40307.1, pitA, AKC40309.1, AKC40310.1, AKC41625.1, AKC40339.1, AKC40436.1, AKC40437.1, AKC40438.1, AKC40575.1, AKC41666.1, AKC41669.1, AKC41670.1, AKC40679.1, AKC41690.1, AKC40752.1, AKC41706.1, AKC41707.1, AKC41719.1, AKC40854.1, AKC41734.1, AKC40896.1, AKC40897.1 -> Mixed, incl. Fatty acid transmembrane transporter activity, and Mycobacterium membrane protein
AKC37779.1, AKC37780.1, AKC37781.1, AKC37782.1, AKC37784.1, AKC37961.1, AKC37962.1, AKC41199.1, AKC38396.1, AKC38991.1, AKC41322.1, AKC38992.1, AKC38993.1, AKC39318.1, AKC39319.1, AKC39674.1, AKC39675.1, AKC39676.1, AKC39811.1, AKC40307.1, pitA, AKC40309.1, AKC40310.1, AKC40436.1, AKC40437.1, AKC40438.1, AKC40575.1, AKC41666.1, AKC41669.1, AKC41670.1, AKC40679.1, AKC41690.1, AKC40752.1, AKC41706.1, AKC41707.1, AKC41719.1, AKC40854.1, AKC41734.1, AKC40896.1, AKC40897.1 -> Mixed, incl. Fatty acid transmembrane transporter activity, and Mycobacterium membrane protein
AKC37961.1, AKC37962.1, AKC41199.1, AKC38396.1, AKC38991.1, AKC41322.1, AKC38992.1, AKC38993.1, AKC39318.1, AKC39319.1, AKC39674.1, AKC39675.1, AKC39676.1, AKC39811.1, AKC40307.1, pitA, AKC40309.1, AKC40310.1, AKC40436.1, AKC40437.1, AKC40438.1, AKC40575.1, AKC41666.1, AKC41669.1, AKC41670.1, AKC40752.1, AKC41706.1, AKC41707.1 -> Mixed, incl. Fatty acid transmembrane transporter activity, and Mycobacterium membrane protein
AKC41199.1, AKC39811.1, AKC40307.1, pitA, AKC40309.1, AKC40310.1, AKC40436.1, AKC40437.1, AKC40438.1, AKC41669.1, AKC41670.1, AKC40752.1, AKC41706.1, AKC41707.1 -> Mixed, incl. Protein of unknown function (DUF3349), and Fatty acid transmembrane transporter activity
AKC41199.1, AKC40436.1, AKC40437.1, AKC40438.1, AKC41669.1, AKC41670.1 -> Mixed, incl. L,D-transpeptidase catalytic domain, and Fatty acid transmembrane transporter activity
AKC40319.1, AKC41614.1, AKC40482.1, AKC40483.1, AKC40484.1, AKC40485.1 -> Sulfotransferase family, and Transmembrane signaling receptor activity
AKC38396.1, AKC38992.1, AKC38993.1, AKC39318.1, AKC39319.1, AKC39674.1, AKC39675.1, AKC39676.1, AKC40575.1, AKC41666.1 -> Mixed, incl. Cytochrome C biogenesis protein transmembrane region, and AhpC/TSA family
AKC39674.1, AKC39675.1, AKC39676.1, AKC40575.1, AKC41666.1 -> Cytochrome C biogenesis protein transmembrane region, and AhpC/TSA family
AKC38396.1, AKC38992.1, AKC38993.1, AKC39318.1, AKC39319.1 -> Sugar (and other) transporter, and Fatty acid transmembrane transporter activity
AKC37779.1, AKC37780.1, AKC37781.1, AKC37782.1, AKC37784.1, AKC40679.1, AKC41690.1, AKC41734.1, AKC40896.1, AKC40897.1 -> Mixed, incl. Cellular response to aldehyde, and Metal-sensitive transcriptional repressor
AKC37779.1, AKC37780.1, AKC37781.1, AKC37782.1, AKC37784.1 -> Mixed, incl. Diacylglycerol O-acyltransferase activity, and cholest-4-en-3-one 26-monooxygenase activity
AKC40679.1, AKC41690.1, AKC41734.1, AKC40896.1, AKC40897.1 -> Mixed, incl. Metal-sensitive transcriptional repressor, and Alcohol dehydrogenase activity, zinc-dependent
AKC37631.1, AKC37632.1, AKC41057.1, AKC41508.1, AKC41625.1, AKC40339.1 -> Mixed, incl. Domain of unknown function (DUF4352), and Dipeptidyl-peptidase activity
AKC38017.1, AKC38311.1, ppk, AKC40452.1, AKC40453.1, AKC40454.1, AKC40455.1 -> Mixed, incl. Polyphosphate kinase activity, and Protein dephosphorylation
AKC37755.1, AKC37756.1, AKC41080.1, AKC38253.1, AKC38254.1, AKC38255.1, AKC38256.1, AKC38257.1, rpoE_2, AKC41183.1, AKC38259.1, AKC38883.1, AKC38884.1, AKC38885.1, AKC41306.1, AKC38887.1, AKC39817.1, AKC39818.1, AKC41526.1, AKC41527.1, AKC39819.1, AKC39820.1, AKC39821.1, AKC39822.1, AKC39823.1, AKC39824.1, AKC39835.1, AKC41530.1, AKC39841.1, AKC39843.1, AKC39953.1, rpoE_1, AKC39954.1, AKC40098.1, AKC40232.1, AKC40235.1, AKC40236.1, AKC40237.1, AKC40238.1, AKC40753.1, AKC40754.1, AKC40755.1 -> Mixed, incl. Sigma factor, and Putative zinc-finger
AKC37755.1, AKC37756.1, AKC41080.1, AKC38253.1, AKC38254.1, AKC38255.1, AKC38256.1, AKC38257.1, rpoE_2, AKC41183.1, AKC38259.1, AKC38883.1, AKC38884.1, AKC38885.1, AKC41306.1, AKC38887.1, AKC39835.1, AKC41530.1, AKC39841.1, AKC39843.1, AKC39953.1, rpoE_1, AKC39954.1, AKC40098.1 -> Mixed, incl. Sigma factor, and Putative zinc-finger
AKC37755.1, AKC37756.1, AKC41080.1, AKC38883.1, AKC38884.1, AKC38885.1, AKC41306.1, AKC38887.1, AKC39841.1, AKC39843.1, AKC39953.1, rpoE_1, AKC39954.1, AKC40098.1 -> Putative zinc-finger, and Sigma factor
AKC39841.1, AKC39843.1, AKC39953.1, rpoE_1, AKC39954.1, AKC40098.1 -> Mixed, incl. Putative zinc-finger, and Aminoacyl-tRNA editing domain
AKC37318.1, AKC41002.1, AKC41003.1, kdgR_2, AKC37321.1 -> Mixed, incl. Bacterial transcriptional regulator, and Acetylesterase activity
AKC38883.1, AKC38884.1, AKC38885.1, AKC41306.1, AKC38887.1 -> Mixed, incl. Sigma factor antagonist activity, and Histidinol-phosphate transaminase activity
AKC38253.1, AKC38254.1, AKC38255.1, AKC38256.1, AKC38257.1 -> Mixed, incl. Isoprenylcysteine carboxyl methyltransferase (ICMT) family , and Methyltransferase domain
AKC39817.1, AKC39818.1, AKC41526.1, AKC41527.1, AKC39819.1, AKC39820.1, AKC39821.1, AKC39822.1, AKC39823.1, AKC39824.1, AKC40232.1, AKC40235.1, AKC40236.1, AKC40237.1, AKC40238.1, AKC40753.1, AKC40754.1, AKC40755.1 -> Mixed, incl. Methyltransferase domain, and Sigma-70, region 4
AKC39817.1, AKC39818.1, AKC41526.1, AKC41527.1, AKC39819.1, AKC39820.1 -> Mixed, incl. Sigma factor antagonist activity, and 3-oxo-5-alpha-steroid 4-dehydrogenase
AKC40232.1, AKC40235.1, AKC40236.1, AKC40237.1, AKC40238.1 -> Glycerolipid catabolic process, and Phosphotransferase enzyme family
AKC37383.1, AKC41044.1, AKC37614.1, AKC37727.1, AKC37931.1, AKC41125.1, AKC41135.1, AKC38034.1, ssuD_1, fbiC, AKC41180.1, AKC41195.1, AKC38792.1, AKC41291.1, AKC39228.1, AKC39342.1, AKC39366.1, AKC39498.1, AKC41495.1, AKC39697.1, AKC41504.1, AKC39787.1, AKC41522.1, AKC39799.1, AKC39800.1, moxC_3, AKC41532.1, AKC39840.1, AKC39875.1, AKC41552.1, AKC40007.1, AKC40125.1, AKC40275.1, AKC40299.1, AKC41605.1, AKC40300.1, AKC40301.1, AKC41606.1, AKC40348.1, AKC40349.1, AKC40441.1, AKC40442.1, AKC40443.1, AKC40444.1, AKC40445.1, AKC40446.1, fgd_5, AKC40534.1, AKC40535.1, AKC41660.1, AKC40536.1, AKC40540.1, AKC40576.1, AKC40669.1, AKC40713.1, AKC41751.1 -> Luciferase-like monooxygenase, and F420H(2)-dependent quinone reductase
AKC37383.1, AKC41044.1, AKC37614.1, AKC37727.1, AKC37931.1, AKC41125.1, AKC41135.1, AKC38034.1, ssuD_1, fbiC, AKC41180.1, AKC41195.1, AKC38792.1, AKC41291.1, AKC39228.1, AKC39342.1, AKC39366.1, AKC39498.1, AKC39697.1, AKC41504.1, AKC39787.1, AKC41522.1, AKC39799.1, AKC39800.1, moxC_3, AKC41532.1, AKC39840.1, AKC39875.1, AKC41552.1, AKC40007.1, AKC40125.1, AKC40275.1, AKC40348.1, AKC40349.1, AKC40441.1, AKC40442.1, AKC40443.1, AKC40444.1, AKC40445.1, AKC40446.1, fgd_5, AKC40534.1, AKC40535.1, AKC41660.1, AKC40536.1, AKC40540.1, AKC40576.1, AKC40669.1, AKC40713.1, AKC41751.1 -> Luciferase-like monooxygenase, and F420H(2)-dependent quinone reductase
AKC37383.1, AKC41044.1, AKC37614.1, AKC37727.1, AKC37931.1, AKC41125.1, AKC41135.1, fbiC, AKC41180.1, AKC38792.1, AKC41291.1, AKC39228.1, AKC39342.1, AKC39366.1, AKC39498.1, AKC39697.1, AKC41504.1, AKC39787.1, AKC41532.1, AKC39840.1, AKC39875.1, AKC41552.1, AKC40007.1, AKC40125.1, AKC40275.1, AKC40348.1, AKC40349.1, fgd_5, AKC40576.1, AKC40713.1, AKC41751.1 -> Luciferase-like monooxygenase, and F420H(2)-dependent quinone reductase
AKC37383.1, AKC37727.1, AKC37931.1, AKC41125.1, AKC41135.1, fbiC, AKC41180.1, AKC38792.1, AKC39228.1, AKC39366.1, AKC39498.1, AKC39697.1, AKC41504.1, AKC39787.1, AKC39875.1, AKC41552.1, AKC40007.1, AKC40125.1, AKC40275.1, AKC40348.1, AKC40349.1, fgd_5, AKC40576.1, AKC40713.1, AKC41751.1 -> Luciferase-like monooxygenase, and F420H(2)-dependent quinone reductase
